Organism: Microcebus murinus. Proteins placed by automatic annotation (unreviewed entries).

Sub-pathway: glutathione from L-cysteine and L-glutamate
Step 1 of 2: glutamate--cysteine ligase (EC 6.3.2.2). Genes: GCLC (A0A8B7HJ56)
  L-cysteine + L-glutamate + ATP = gamma-L-glutamyl-L-cysteine + ADP + phosphate + H(+) [RHEA:13285]
Step 2 of 2: glutathione synthase (EC 6.3.2.3). Genes: GSS (A0A8C5US29)
  gamma-L-glutamyl-L-cysteine + glycine + ATP = glutathione + ADP + phosphate + H(+) [RHEA:13557]

Not placed at a step:
Other members. Genes: GCLM (A0A8B7I657)

Pathway: glutathione biosynthesis (sulfur metabolism) in Microcebus murinus.
